Organism: Carpinus fangiana
Source: MapMan bin assignment (PLAZA 5.0)

Genes assigned to this bin (1):
- Cfa013135

MapMan bin: Protein translocation > chloroplast > outer envelope TOC translocation system > regulatory kinase (KOG1)
Identifier: 23.1.2.6
Parent bin: Protein translocation > chloroplast > outer envelope TOC translocation system
